Aminobenzoate degradation - Flavobacterium indicum
KEGG pathway fin00627
Organism: Flavobacterium indicum (Prokaryotes > Bacteria > Bacteroidota > Flavobacterium)
Genes are placed on KEGG's reference pathway by orthology. The organism may not use every step.
Class: Metabolism > Xenobiotics biodegradation and metabolism

## Reactions
* Anthranilate => Anthraniloyl-CoA. ATP + Anthranilate + CoA <=> AMP + Diphosphate + Anthraniloyl-CoA (R00982, EC 6.2.1.32). Catalysed by 2-aminobenzoate-CoA ligase: KQS_01625.
* Anthraniloyl-CoA => 2-Amino-5-oxocyclohex-1-enecarbonyl-CoA. Anthraniloyl-CoA + Oxygen + 2 NADH + 2 H+ <=> 2-Amino-5-oxocyclohex-1-enecarbonyl-CoA + H2O + 2 NAD+ (R03998, EC 1.14.13.40). Catalysed by anthraniloyl-CoA monooxygenase: KQS_01615.
* Anthraniloyl-CoA => 2-Amino-5-oxocyclohex-1-enecarbonyl-CoA. Anthraniloyl-CoA + Oxygen + 2 NADPH + 2 H+ <=> 2-Amino-5-oxocyclohex-1-enecarbonyl-CoA + H2O + 2 NADP+ (R03999, EC 1.14.13.40). Catalysed by anthraniloyl-CoA monooxygenase: KQS_01615.
* Benzonitrile => Benzoate. Benzonitrile + 2 H2O <=> Benzoate + Ammonia (R05591, EC 3.5.5.1). Catalysed by nitrilase: KQS_01640.
